Path2Models BMID000000141799: Selenocompound metabolism
Organism: Pan troglodytes
13 reactions and 17 genes.
The model assigns no subsystems; reactions are grouped by the KEGG pathway of their KEGG reaction, so a group may be only a fragment of its pathway. Arrows are two-way because the pipeline did not curate directions.

- 2 H(+) + 3 H2O + 3 NADP(+) + hydrogen selenide <=> 5 H(+) + selenous acid + 3 NADPH in the intracellular. Hydrogen selenide:NADP+ oxidoreductase (EC 1.8.1.2, 1.8.1.9), encoded by TXNRD2 or TXNRD3 or TXNRD1.
- H2O + ATP + hydrogen selenide <=> H(+) + selenophosphate + AMP + phosphate in the intracellular. ATP:selenide, water phosphotransferase (EC 2.7.9.3), encoded by SEPHS2 or SEPHS1.
- selenophosphate + H2O + O-Phosphoseryl-tRNA(Sec) <=> 2 phosphate + L-selenocysteinyl-tRNA(Sec) in the intracellular. selenophosphate:O-phospho-L-seryl-tRNA(Sec) selenium transferase (EC 2.9.1.2), encoded by SEPSECS.
- Se-methyl-L-selenocysteine zwitterion + 4-methylthio-2-oxobutanoate <=> Methylselenopyruvate + L-methionine zwitterion in the intracellular. L-methionine:methylselenopyruvate aminotransferase (EC 2.6.1.-), encoded by KYAT3 or KYAT1.
- ATP + L-seryl-tRNA(Sec) <=> O-Phosphoseryl-tRNA(Sec) + ADP in the intracellular. L-seryl-tRNA(Sec) kinase (EC 2.7.1.164), encoded by PSTK.
- H(+) + L-alanine zwitterion + an oxidized electron acceptor + hydrogen selenide <=> AH2 + L-selenocysteine zwitterion in the intracellular. L-selenocysteine selenide-lyase (L-alanine-forming) (EC 4.4.1.16), encoded by SCLY.
- 2 H(+) + selenic acid + ATP <=> 2 H(+) + diphosphate(3-) + adenosine 5'-phosphoselenate in the intracellular. ATP:selenate adenylyltransferase (EC 2.7.7.4), encoded by PAPSS1 or PAPSS2.
- diphosphate(3-) + AMP + Sem-tRNA(Met) <=> L-selenomethionine + ATP + tRNA(Met) in the intracellular. Selenomethionine:tRNAMet ligase (AMP-forming) (EC 6.1.1.10), encoded by MARS1 or MARS2.
- NH4(+) + 2-oxobutanoate + methylselenol <=> L-selenomethionine + H2O in the intracellular. Selenomethionine methanethiol-lyase (deaminating) (EC 4.4.1.1, 4.4.1.11), encoded by CTH.
- 5 H(+) + L-selenomethionine + tetrahydropteroyltri-L-glutamate(4-) <=> 5 H(+) + selenohomocysteine + 5-methyltetrahydropteroyltri-L-glutamate(4-) in the intracellular. 5-methyltetrahydropteroyltri-L-glutamate:L-selenohomocysteine Se-methyltransferase (EC 2.1.1.13, 2.1.1.14), encoded by MTR.
- H2O + Se-methyl-L-selenocysteine zwitterion <=> NH4(+) + pyruvate + methylselenol in the intracellular. Se-methyl-L-selenocysteine methaneselenol-lyase (deaminating; pyruvate-forming) (EC 4.4.1.16), encoded by SCLY.
- 2 H2O + 2 NADP(+) + methylselenol <=> 2 H(+) + Methylselenic acid + 2 NADPH in the intracellular. methaneselenol:NADP+ oxidoreductase (EC 1.8.1.9), encoded by TXNRD2 or TXNRD3 or TXNRD1.
- S-adenosyl-L-homocysteine + Trimethylselenonium <=> S-adenosyl-L-methionine + dimethyl selenide in the intracellular. S-adenosyl-L-methionine:dimethyl-selenide Se-methyltransferase (EC 2.1.1.96), encoded by INMT.

Genes: TXNRD2, TXNRD3, TXNRD1, SEPHS2, SEPHS1, MARS1, MARS2, KYAT3, KYAT1, PSTK, SEPSECS, CTH, SCLY, PAPSS1, PAPSS2, MTR, INMT